Organism: Marchantia polymorpha
Source: MapMan bin assignment (MapMan store resource 538)

Genes assigned to this bin (1):
- mapoly0191s0007

MapMan bin: Protein homeostasis > protein repair > protein-L-isoaspartate methyltransferase
Identifier: 19.6.1
Parent bin: Protein homeostasis > protein repair
